Pathway: Inositol phosphate metabolism - Thermococcus gammatolerans
KEGG pathway tga00562
Organism: Thermococcus gammatolerans (Prokaryotes > Archaea > Methanobacteriota > Thermococcus)
Genes are placed on KEGG's reference pathway by orthology. The organism may not use every step.
Class: Metabolism > Carbohydrate metabolism

Reactions:
1D-myo-Inositol 3-phosphate => myo-Inositol. 1D-myo-Inositol 3-phosphate + H2O <=> myo-Inositol + Orthophosphate (R01187, EC 3.1.3.25). Catalysed by myo-inositol-1(or 4)-monophosphatase: suhB (TGAM_1404).
Inositol 1-phosphate => myo-Inositol. Inositol 1-phosphate + H2O <=> myo-Inositol + Orthophosphate (R01185, EC 3.1.3.25). Catalysed by myo-inositol-1(or 4)-monophosphatase: suhB.
Glycerone phosphate => D-Glyceraldehyde 3-phosphate. D-Glyceraldehyde 3-phosphate <=> Glycerone phosphate (R01015, EC 5.3.1.1). Catalysed by triosephosphate isomerase (TIM): tpiA (TGAM_0313).
1D-myo-Inositol 3-phosphate => CDP-1L-myo-inositol. CTP + 1D-myo-Inositol 3-phosphate <=> Diphosphate + CDP-1L-myo-inositol (R09669, EC 2.7.7.74). Catalysed by 1L-myo-inositol 1-phosphate cytidylyltransferase / CDP-L-myo-inositol myo-inositolphosphotransferase: TGAM_1853.
CDP-1L-myo-inositol + 1D-myo-Inositol 3-phosphate => Bis(1L-myo-inositol)-3,1'-phosphate 1-phosphate. CDP-1L-myo-inositol + 1D-myo-Inositol 3-phosphate <=> CMP + Bis(1L-myo-inositol)-3,1'-phosphate 1-phosphate (R09670, EC 2.7.8.34). Catalysed by 1L-myo-inositol 1-phosphate cytidylyltransferase / CDP-L-myo-inositol myo-inositolphosphotransferase: TGAM_1853.
myo-Inositol 4-phosphate => myo-Inositol. myo-Inositol 4-phosphate + H2O <=> myo-Inositol + Orthophosphate (R01186, EC 3.1.3.25). Catalysed by myo-inositol-1(or 4)-monophosphatase: suhB.
D-Glucose 6-phosphate <=> 1D-myo-Inositol 3-phosphate (R07324, EC 5.5.1.4). Catalysed by myo-inositol-1-phosphate synthase: ino1 (TGAM_1848).
